Responses to stimuli: biotic stimuli and stresses

Organism: Ipomoea triloba
Source: Plant Reactome R-ITR-9612650; GO: response to stimulus (GO:0050896)

Inferred computationally, by protein orthology, from the curated rice pathway; names of forms and residue numbers follow that pathway's proteins.

Sub-pathways:
- Recognition of fungal and bacterial pathogens and immunity response

Participating genes (sub-pathways included) (12): LOC116003040, LOC116005115, LOC116006016, LOC116013676, LOC116014762, LOC116016522, LOC116017905, LOC116024696, LOC116024894, LOC116026095, itb02g06320, itb10g21430